# Drug metabolism - cytochrome P450 - Bombyx mori (domestic silkworm)
KEGG pathway bmor00982
Organism: Bombyx mori (domestic silkworm) (Eukaryotes > Animals > Insects > Lepidoptera)
The steps and any description are KEGG's general ones. This genome's genes are matched to them by orthology.
Class: Metabolism > Xenobiotics biodegradation and metabolism

Reactions
  Morphine (BAN) => Morphine-3-glucuronide. Morphine + UDP-glucuronate <=> Morphine-3-glucuronide + UDP (R08262, EC 2.4.1.17). Catalysed by glucuronosyltransferase: 100862822, 100862812, UGT10288 (100500763), UGT40A1 (692593), Ugt (100216349), UGT33D2 (100862802), UGT33D6 (100862804), UGT33K1 (100862805), UGT33R1 (100862808), UGT340C1 (100862809), UGT39C1 (100862811), UGT40B4 (100862814), UGT41A2 (100862815), UGT41A3 (100862816), UGT42A1 (100862817), UGT42A2 (100862818), UGT43B1 (100862819), UGT44A1 (100862820), UGT46A2 (100862821), UGT47A1 (100862823), UGT013830 (100862828), UGT39B1 (100862830), UGT42B1 (101739741), UGT10100 (100500758), 732962, UGT33D7 (100862841), UGT41A1 (100862843), UGT340C2 (100862810), UGT33D5 (100862845), UGT10287A (100500755), UGT10289B (100500757), Ugt2 (100174975), UGT33D3 (100862803), UGT33N1 (100862806), UGT33Q1 (100862807), UGT33R2 (100862842), 100862813, UGT10287B (100500756).
  Morphine (BAN) => Morphine-6-glucuronide. Morphine + UDP-glucuronate <=> Morphine-6-glucuronide + UDP (R08263, EC 2.4.1.17). Catalysed by glucuronosyltransferase: 100862822, 100862812, UGT10288, UGT40A1, Ugt, UGT33D2, UGT33D6, UGT33K1, UGT33R1, UGT340C1, UGT39C1, UGT40B4, UGT41A2, UGT41A3, UGT42A1, UGT42A2, UGT43B1, UGT44A1, UGT46A2, UGT47A1, UGT013830, UGT39B1, UGT42B1, UGT10100, 732962, UGT33D7, UGT41A1, UGT340C2, UGT33D5, UGT10287A, UGT10289B, Ugt2, UGT33D3, UGT33N1, UGT33Q1, UGT33R2, 100862813, UGT10287B.
  Codeine (USP) => Codeine-6-glucuronide. UDP-glucuronate + Codeine <=> UDP + Codeine-6-glucuronide (R08261, EC 2.4.1.17). Catalysed by glucuronosyltransferase: 100862822, 100862812, UGT10288, UGT40A1, Ugt, UGT33D2, UGT33D6, UGT33K1, UGT33R1, UGT340C1, UGT39C1, UGT40B4, UGT41A2, UGT41A3, UGT42A1, UGT42A2, UGT43B1, UGT44A1, UGT46A2, UGT47A1, UGT013830, UGT39B1, UGT42B1, UGT10100, 732962, UGT33D7, UGT41A1, UGT340C2, UGT33D5, UGT10287A, UGT10289B, Ugt2, UGT33D3, UGT33N1, UGT33Q1, UGT33R2, 100862813, UGT10287B.
  Aldophosphamide => 4-Glutathionyl cyclophosphamide. Aldophosphamide + Glutathione <=> 4-Glutathionyl cyclophosphamide + H2O (R08280, EC 2.5.1.18). Catalysed by glutathione S-transferase: GSTd1 (692678), GSTe1 (692684), 105841246, GSTe4 (100141440), gfzf (100141442), GSTt1 (100141443), GSTe3 (100141446), GSTd2 (692521), 101736583, GSTe2 (692998), GSTe6 (100141445), 101746194, GSTe5 (100141444), GSTd3 (693114), 119628323, 119629955; prostaglandin-H2 D-isomerase / glutathione transferase: GSTs1 (692631), GSTs2 (692543).
  Aldophosphamide => Alcophosphamide. Aldophosphamide + NADH + H+ <=> Alcophosphamide + NAD+ (R08281, EC 1.1.1.1). Catalysed by S-(hydroxymethyl)glutathione dehydrogenase / alcohol dehydrogenase: Fdh (733095).
  Aldophosphamide => Carboxyphosphamide. Aldophosphamide + NAD+ + H2O <=> Carboxyphosphamide + NADH + H+ (R08282, EC 1.2.1.5). Catalysed by aldehyde dehydrogenase (NAD(P)+): 101735899.
  Aldophosphamide => Carboxyphosphamide. Aldophosphamide + NADP+ + H2O <=> Carboxyphosphamide + NADPH + H+ (R08283, EC 1.2.1.5). Catalysed by aldehyde dehydrogenase (NAD(P)+): 101735899.
  2-Phenyl-1,3-propanediol monocarbamate => 3-Carbamoyl-2-phenylpropionaldehyde. 2-Phenyl-1,3-propanediol monocarbamate + NAD+ <=> 3-Carbamoyl-2-phenylpropionaldehyde + NADH + H+ (R08306, EC 1.1.1.1). Catalysed by S-(hydroxymethyl)glutathione dehydrogenase / alcohol dehydrogenase: Fdh.
  3-Carbamoyl-2-phenylpropionaldehyde => 3-Carbamoyl-2-phenylpropionic acid. 3-Carbamoyl-2-phenylpropionaldehyde + NAD+ + H2O <=> 3-Carbamoyl-2-phenylpropionic acid + NADH + H+ (R08307, EC 1.2.1.5). Catalysed by aldehyde dehydrogenase (NAD(P)+): 101735899.
  4-Hydroxy-5-phenyltetrahydro-1,3-oxazin-2-one => 5-Phenyl-1,3-oxazinane-2,4-dione. 4-Hydroxy-5-phenyltetrahydro-1,3-oxazin-2-one + NAD+ <=> 5-Phenyl-1,3-oxazinane-2,4-dione + NADH + H+ (R08310, EC 1.1.1.1). Catalysed by S-(hydroxymethyl)glutathione dehydrogenase / alcohol dehydrogenase: Fdh.
  Didemethylcitalopram => Citalopram aldehyde. Didemethylcitalopram + H2O + Oxygen <=> Citalopram aldehyde + Ammonia + Hydrogen peroxide (R08348, EC 1.4.3.4). Catalysed by monoamine oxidase: shps (101737288).
  Demethylcitalopram => Citalopram aldehyde. Demethylcitalopram + Oxygen + H2O <=> Citalopram aldehyde + Methylamine + Hydrogen peroxide (R08347, EC 1.4.3.4). Catalysed by monoamine oxidase: shps.
  Citalopram (USP/INN) => Citalopram aldehyde. Citalopram + Oxygen + H2O <=> Citalopram aldehyde + Dimethylamine + Hydrogen peroxide (R08346, EC 1.4.3.4). Catalysed by monoamine oxidase: shps.
